Pathway: Glyoxylate and dicarboxylate metabolism - Dictyostelium discoideum (cellular slime mold)
KEGG pathway ddi00630
Organism: Dictyostelium discoideum (cellular slime mold) (Eukaryotes > Protists > Amoebozoa > Dictyostelia)
Derived from the reference map by orthology, which does not show that the pathway is active here.
Class: Metabolism > Carbohydrate metabolism

[Glyoxylate cycle (module M00012, complete in this genome)]
1) Acetyl-CoA + Oxaloacetate <=> Citrate. Citrate + CoA <=> Acetyl-CoA + H2O + Oxaloacetate (R00351, EC 2.3.3.1, 2.3.3.5). Catalysed by citrate synthase: DDB_G0275311, gltA (DDB_G0276965), cshA (DDB_G0267426); 2-methylcitrate synthase: DDB_G0287281.
2) Citrate <=> cis-Aconitate. Citrate <=> cis-Aconitate + H2O (R01325, EC 4.2.1.3). Catalysed by aconitate hydratase: aco2 (DDB_G0278779), aco1 (DDB_G0279159).
3) cis-Aconitate <=> Isocitrate. Isocitrate <=> cis-Aconitate + H2O (R01900, EC 4.2.1.3). Catalysed by aconitate hydratase: aco2, aco1.
4) Isocitrate => Glyoxylate. Isocitrate <=> Succinate + Glyoxylate (R00479, EC 4.1.3.1). Catalysed by isocitrate/methylisocitrate lyase: DDB_G0273017.
5) Acetyl-CoA + Glyoxylate <=> (S)-Malate. (S)-Malate + CoA <=> Acetyl-CoA + H2O + Glyoxylate (R00472, EC 2.3.3.9). Catalysed by malate synthase: masA (DDB_G0275887), masB (DDB_G0282969).
6) (S)-Malate <=> Oxaloacetate. (S)-Malate + NAD+ <=> Oxaloacetate + NADH + H+ (R00342, EC 1.1.1.37). Catalysed by malate dehydrogenase: mdhB (DDB_G0292600); malate dehydrogenase: mdhC (DDB_G0280255), mdhA (DDB_G0290207).

[Photorespiration (module M00532, partly present)]
1) D-Ribulose 1,5-bisphosphate => 2-Phosphoglycolate + 3-Phospho-D-glycerate. Reaction R03140. No gene is listed for this step.
2) 2-Phosphoglycolate => Glycolate. 2-Phosphoglycolate + H2O <=> Glycolate + Orthophosphate (R01334, EC 3.1.3.18). Catalysed by phosphoglycolate phosphatase: DDB_G0284737.
3) Glycolate + Oxygen <=> Glyoxylate + Hydrogen peroxide (R00475, EC 1.1.3.15). Catalysed by (S)-2-hydroxy-acid oxidase: hao (DDB_G0291814).
4) Hydrogen peroxide => Oxygen. 2 Hydrogen peroxide <=> Oxygen + 2 H2O (R00009, EC 1.11.1.6). Catalysed by catalase: catA (DDB_G0274595), catB (DDB_G0269108).
5) From the product of step 3: Glyoxylate + L-Glutamate => 2-Oxoglutarate + Glycine. Glycine + 2-Oxoglutarate <=> Glyoxylate + L-Glutamate (R00372, EC 2.6.1.44). Catalysed by alanine-glyoxylate transaminase / serine-glyoxylate transaminase / serine-pyruvate transaminase: agxt (DDB_G0289923).
* Alternative to step 5: Glyoxylate => Glycine. L-Alanine + Glyoxylate <=> Pyruvate + Glycine (R00369, EC 2.6.1.44). Catalysed by alanine-glyoxylate transaminase / serine-glyoxylate transaminase / serine-pyruvate transaminase: agxt.
6) Glycine => L-Serine. 5,10-Methylenetetrahydrofolate + Glycine + H2O <=> Tetrahydrofolate + L-Serine (R00945, EC 2.1.2.1). Catalysed by glycine hydroxymethyltransferase: shmt1 (DDB_G0277947), shmt2 (DDB_G0291652).
7) L-Serine + Glyoxylate <=> Hydroxypyruvate + Glycine (R00588, EC 2.6.1.45). Catalysed by alanine-glyoxylate transaminase / serine-glyoxylate transaminase / serine-pyruvate transaminase: agxt.
8) Hydroxypyruvate => D-Glycerate. D-Glycerate + NAD+ <=> Hydroxypyruvate + NADH + H+ (R01388, EC 1.1.1.81). Catalysed by glyoxylate/hydroxypyruvate/2-ketogluconate reductase: tkrA (DDB_G0292104). Alternatively: D-Glycerate + NADP+ <=> Hydroxypyruvate + NADPH + H+ (R01392, EC 1.1.1.79, 1.1.1.81). Catalysed by glyoxylate/hydroxypyruvate/2-ketogluconate reductase: tkrA.
9) D-Glycerate => 3-Phospho-D-glycerate. Reaction R01514. No gene is listed for this step.
10) From the product of step 7: Glycine => Ammonia. Glycine + Tetrahydrofolate + NAD+ <=> 5,10-Methylenetetrahydrofolate + Ammonia + CO2 + NADH + H+ (R01221, EC 1.4.1.27). Catalysed by glycine cleavage system P protein (glycine dehydrogenase): gcvP (DDB_G0287255); dihydrolipoyl dehydrogenase: lpd (DDB_G0291648); glycine cleavage system T protein (aminomethyltransferase): gcvT (DDB_G0292326); glycine cleavage system H protein: gcvH1 (DDB_G0287773), gcvH2 (DDB_G0290845), gcvH3 (DDB_G0287791).

[Propanoyl-CoA metabolism, propanoyl-CoA => succinyl-CoA (module M00741, partly present)]
1) Propanoyl-CoA => (S)-Methylmalonyl-CoA. ATP + Propanoyl-CoA + HCO3- <=> ADP + Orthophosphate + (S)-Methylmalonyl-CoA (R01859, EC 6.4.1.3). Catalysed by propionyl-CoA carboxylase alpha subunit: pccA (DDB_G0275355); propionyl-CoA carboxylase beta subunit: pccB (DDB_G0276341).
2) (S)-Methylmalonyl-CoA => (R)-Methylmalonyl-CoA. Reaction R02765. No gene is listed for this step.
3) (R)-Methylmalonyl-CoA <=> Succinyl-CoA (R00833, EC 5.4.99.2). Catalysed by methylmalonyl-CoA mutase: DDB_G0287563.

[Further reactions]
* Acetyl-CoA => Acetoacetyl-CoA. 2 Acetyl-CoA <=> CoA + Acetoacetyl-CoA (R00238, EC 2.3.1.9). Catalysed by acetyl-CoA C-acetyltransferase: DDB_G0271544.
* Oxalate => Oxalyl-CoA. ATP + Oxalate + CoA <=> AMP + Diphosphate + Oxalyl-CoA (R01558, EC 6.2.1.8). Catalysed by oxalate---CoA ligase: DDB_G0279561.
* Glycolate <=> Glyoxylate. Glycolate + NADP+ <=> Glyoxylate + NADPH + H+ (R00465, EC 1.1.1.79). Catalysed by glyoxylate/hydroxypyruvate/2-ketogluconate reductase: tkrA.
* L-Glutamate => L-Glutamine. ATP + L-Glutamate + Ammonia <=> ADP + Orthophosphate + L-Glutamine (R00253, EC 6.3.1.2). Catalysed by glutamine synthetase: glnA3 (DDB_G0279591), glnA1 (DDB_G0276835), glnA2 (DDB_G0295755).
* Acetate => Acetyl-CoA. ATP + Acetate + CoA <=> AMP + Diphosphate + Acetyl-CoA (R00235, EC 6.2.1.1). Catalysed by acetyl-CoA synthetase: DDB_G0276337, acsA (DDB_G0277815), DDB_G0276321.

[Other genes on the map]
* DDB_G0275181: methylmalonyl coenzyme

[Modules complete in this genome]
* Glyoxylate cycle (M00012)
* Glycine cleavage system (M00621)
